A KEGG organism pathway
Organism: Candidatus Pantoea soli (Prokaryotes > Bacteria > Enterobacteria > Pantoea)
Projected from a reference pathway through KEGG orthologs, so not all of it need apply to this organism.

Genes:
D8B20_00895: 16S ribosomal RNA [K01977]
D8B20_01065: 16S ribosomal RNA [K01977]
D8B20_03800: 16S ribosomal RNA [K01977]
D8B20_13215: 16S ribosomal RNA [K01977]
D8B20_15615: 16S ribosomal RNA [K01977]
D8B20_16675: 16S ribosomal RNA [K01977]
D8B20_17265: 16S ribosomal RNA [K01977]
D8B20_00905: 23S ribosomal RNA [K01980]
D8B20_01080: 23S ribosomal RNA [K01980]
D8B20_03810: 23S ribosomal RNA [K01980]
D8B20_13200: 23S ribosomal RNA [K01980]
D8B20_15605: 23S ribosomal RNA [K01980]
D8B20_16660: 23S ribosomal RNA [K01980]
D8B20_17255: 23S ribosomal RNA [K01980]
rrf (D8B20_00910): 5S ribosomal RNA [K01985]
rrf (D8B20_01085): 5S ribosomal RNA [K01985]
rrf (D8B20_03815): 5S ribosomal RNA [K01985]
rrf (D8B20_13195): 5S ribosomal RNA [K01985]
rrf (D8B20_15590): 5S ribosomal RNA [K01985]
rrf (D8B20_15600): 5S ribosomal RNA [K01985]
rrf (D8B20_16655): 5S ribosomal RNA [K01985]
rrf (D8B20_17250): 5S ribosomal RNA [K01985]
D8B20_06250: 30S ribosomal protein S1 [K02945]
rpsB (D8B20_03640): 30S ribosomal protein S2 [K02967]
D8B20_15795: 30S ribosomal protein S3 [K02982]
D8B20_15705: 30S ribosomal protein S4 [K02986]
rpsE (D8B20_15740): 30S ribosomal protein S5 [K02988]
D8B20_15285: 30S ribosomal protein S6 [K02990]
D8B20_15855: 30S ribosomal protein S7 [K02992]
D8B20_15755: 30S ribosomal protein S8 [K02994]
D8B20_01910: 30S ribosomal protein S9 [K02996]
D8B20_15830: 30S ribosomal protein S10 [K02946]
D8B20_15710: 30S ribosomal protein S11 [K02948]
D8B20_15860: 30S ribosomal protein S12 [K02950]
D8B20_15715: 30S ribosomal protein S13 [K02952]
D8B20_15760: 30S ribosomal protein S14 [K02954]
D8B20_02215: 30S ribosomal protein S15 [K02956]
D8B20_13285: 30S ribosomal protein S16 [K02959]
D8B20_15780: 30S ribosomal protein S17 [K02961]
rpsR (D8B20_15275): 30S ribosomal protein S18 [K02963]
D8B20_15805: 30S ribosomal protein S19 [K02965]
D8B20_03075: 30S ribosomal protein S20 [K02968]
D8B20_14825: 30S ribosomal protein S21 [K02970]
D8B20_00970: 50S ribosomal protein L1 [K02863]
D8B20_15810: 50S ribosomal protein L2 [K02886]
D8B20_15825: 50S ribosomal protein L3 [K02906]
D8B20_15820: 50S ribosomal protein L4 [K02926]
D8B20_15765: 50S ribosomal protein L5 [K02931]
D8B20_15750: 50S ribosomal protein L6 [K02933]
D8B20_15270: 50S ribosomal protein L9 [K02939]
D8B20_00975: 50S ribosomal protein L10 [K02864]
rplK (D8B20_00965): 50S ribosomal protein L11 [K02867]
D8B20_00980: 50S ribosomal protein L7/L12 [K02935]
D8B20_01905: 50S ribosomal protein L13 [K02871]
D8B20_15775: 50S ribosomal protein L14 [K02874]
D8B20_15730: 50S ribosomal protein L15 [K02876]
D8B20_15790: 50S ribosomal protein L16 [K02878]
rplQ (D8B20_15695): 50S ribosomal protein L17 [K02879]
D8B20_15745: 50S ribosomal protein L18 [K02881]
rplS (D8B20_13270): 50S ribosomal protein L19 [K02884]
D8B20_07595: 50S ribosomal protein L20 [K02887]
rplU (D8B20_02050): 50S ribosomal protein L21 [K02888]
rplV (D8B20_15800): 50S ribosomal protein L22 [K02890]
D8B20_15815: 50S ribosomal protein L23 [K02892]
D8B20_15770: 50S ribosomal protein L24 [K02895]
D8B20_11470: 50S ribosomal protein L25 [K02897]
rpmA (D8B20_02055): 50S ribosomal protein L27 [K02899]
D8B20_17020: 50S ribosomal protein L28 [K02902]
D8B20_15785: 50S ribosomal protein L29 [K02904]
D8B20_15735: 50S ribosomal protein L30 [K02907]
D8B20_04710: type
D8B20_16780: 50S ribosomal protein L31 [K02909]
D8B20_06915: 50S ribosomal protein L32 [K02911]
rpmG (D8B20_17015): 50S ribosomal protein L33 [K02913]
rpmH (D8B20_17475): 50S ribosomal protein L34 [K02914]
D8B20_07590: 50S ribosomal protein L35 [K02916]
D8B20_04705: 50S ribosomal protein L36 [K02919]
D8B20_15720: 50S ribosomal protein L36 [K02919]

This pathway is Ribosome - Candidatus Pantoea soli.
KEGG pathway pdis03010
Class: Genetic Information Processing > Translation
